# Solute transport > carrier-mediated transport > APC superfamily > APC family > cationic amino acid transporter (CAT)

Organism: Ananas comosus
Source: MapMan bin assignment (PLAZA 5.0)

Genes assigned to this bin (9):
LOC109707865 LOC109715868 LOC109708173 Aco027864 LOC109710652 LOC109715947 LOC109723293 LOC109721415 LOC109716795

Identifier: 24.2.3.5.2
Parent bin: Solute transport > carrier-mediated transport > APC superfamily > APC family
